Organism: Gordonibacter pamelaeae. Proteins placed by automatic annotation (unreviewed entries).

Sub-pathway: sn-glycerol 3-phosphate from glycerol
Step 1 of 1: glycerol kinase (EC 2.7.1.30). Genes: glpK (C1877_04580, A0A369M6A0)
  glycerol + ATP = sn-glycerol 3-phosphate + ADP + H(+) [RHEA:21644]

Pathway: glycerol degradation via glycerol kinase pathway (polyol metabolism) in Gordonibacter pamelaeae.
